Pathway: Phenylalanine metabolism - Sclerotinia sclerotiorum
KEGG pathway ssl00360
Organism: Sclerotinia sclerotiorum (Eukaryotes > Fungi > Ascomycetes > Leotiomycetes)
Genes are placed on KEGG's reference pathway by orthology. The organism may not use every step.
Class: Metabolism > Amino acid metabolism

[Reactions]
(3S)-3-Hydroxyadipyl-CoA => 3-Oxoadipyl-CoA. (3S)-3-Hydroxyadipyl-CoA + NAD+ <=> 3-Oxoadipyl-CoA + NADH + H+ (R06941, EC 1.1.1.157). Catalysed by 3-hydroxybutyryl-CoA dehydrogenase: SS1G_00672.
Phenylacetic acid => 2-Hydroxyphenylacetate. Phenylacetic acid + [Reduced NADPH---hemoprotein reductase] + Oxygen <=> 2-Hydroxyphenylacetate + [Oxidized NADPH---hemoprotein reductase] + H2O (R05487, EC 1.14.14.54). Catalysed by phenylacetate 2-hydroxylase: SS1G_06874.
Phenylpyruvate <=> L-Phenylalanine. L-Phenylalanine + 2-Oxoglutarate <=> Phenylpyruvate + L-Glutamate (R00694, EC 2.6.1.1, 2.6.1.5, 2.6.1.57, 2.6.1.9). Catalysed by histidinol-phosphate aminotransferase: SS1G_01973; aromatic amino acid aminotransferase I / 2-aminoadipate transaminase: SS1G_10035; aspartate aminotransferase, cytoplasmic: SS1G_14097; aspartate aminotransferase, mitochondrial: SS1G_03827.
Phenylpyruvate => 2-Hydroxyphenylacetate. Phenylpyruvate + Oxygen <=> 2-Hydroxyphenylacetate + CO2 (R01372, EC 1.13.11.27). Catalysed by 4-hydroxyphenylpyruvate dioxygenase: SS1G_07630.
2-Phenylacetamide => Phenylacetic acid. 2-Phenylacetamide + H2O <=> Phenylacetic acid + Ammonia (R02540, EC 3.5.1.4). Catalysed by amidase: SS1G_02297, SS1G_02392, SS1G_02637, SS1G_02786, SS1G_05273, SS1G_11068, SS1G_13264, SS1G_13669, SS1G_14033.
L-Phenylalanine => Phenethylamine. L-Phenylalanine <=> Phenethylamine + CO2 (R00699, EC 4.1.1.28). Catalysed by aromatic-L-amino-acid/L-tryptophan decarboxylase: SS1G_02607.
Phenethylamine <=> Phenylacetaldehyde. Phenethylamine + Oxygen + H2O <=> Phenylacetaldehyde + Ammonia + Hydrogen peroxide (R02613, EC 1.4.3.21). Catalysed by primary-amine oxidase: SS1G_04591, SS1G_11146, SS1G_12311.

[Compounds on the reference map, across all species]
Pyruvate; Acetyl-CoA; Succinate; L-Phenylalanine; L-Tyrosine; Acetaldehyde; Succinyl-CoA; Fumarate; Phenylpyruvate; trans-Cinnamate; Benzoyl-CoA; Phenylacetyl-CoA; 2-Hydroxy-2,4-pentadienoate; Phenylacetaldehyde; 4-Hydroxyphenylacetate; 3-(2-Hydroxyphenyl)propanoate; trans-2-Hydroxycinnamate; alpha-Oxo-benzeneacetic acid; 3-Oxoadipyl-CoA; D-Phenylalanine; 2-Phenylacetamide; 2-Hydroxy-3-phenylpropenoate; N-Acetyl-L-phenylalanine; 4-Hydroxy-2-oxopentanoate; 3-(2,3-Dihydroxyphenyl)propanoate; Phenylacetylglutamine; 2-Hydroxy-6-oxonona-2,4-diene-1,9-dioate; Phenethylamine; 3-Hydroxyphenylacetate; Phenylacetylglycine; Phenyllactate; Phenylpropanoate; 2-Hydroxyphenylacetate; Phenylethyl alcohol; 2,6-Dihydroxyphenylacetate; Phenylacetic acid; 3-(3-Hydroxyphenyl)propanoic acid; cis-3-(Carboxy-ethyl)-3,5-cyclo-hexadiene-1,2-diol; trans-3-Hydroxycinnamate; cis-3-(3-Carboxyethenyl)-3,5-cyclohexadiene-1,2-diol; trans-2,3-Dihydroxycinnamate; 2-Hydroxy-6-ketononatrienedioate; 5-Carboxy-2-pentenoyl-CoA; (3S)-3-Hydroxyadipyl-CoA; Phenylglyoxylyl-CoA; 3-Oxo-5,6-dehydrosuberyl-CoA; 3-Oxo-5,6-dehydrosuberyl-CoA semialdehyde; 2-Oxepin-2(3H)-ylideneacetyl-CoA; 2-(1,2-Epoxy-1,2-dihydrophenyl)acetyl-CoA

[Related pathways]
Glycolysis / Gluconeogenesis; Citrate cycle (TCA cycle); Tyrosine metabolism; Phenylalanine, tyrosine and tryptophan biosynthesis
